Trehalose biosynthesis in Phycicoccus endophyticus

Class: Glycan biosynthesis. Proteins placed by automatic annotation (unreviewed entries).

Other members. Genes: treZ (H9L10_03330, A0A7G9R3D2)
